Organism: Daucus carota

Inferred computationally, by protein orthology, from the curated rice pathway; names of forms and residue numbers follow that pathway's proteins.

Steps (the source gives no order; links and order are inferred where one step's product is used by another):

Step 1. Formation of EDS1/PAD4 complex
LOC108224915 + Homologues of PAD4/EDS1 (Os09g0392100) -> EDS1/PAD4 complex
Compartment: cytosol
Activators (+): ST
Where:
  Homologues of PAD4/EDS1 (Os09g0392100) = any of LOC108193772, LOC108215934, LOC108227530, LOC108219593, LOC108193174
  EDS1/PAD4 complex = complex of LOC108224915, Homologues of PAD4/EDS1 (Os09g0392100)
  ST = salicylate
Followed by: step 2

Step 2. Nuclear uptake of EDs1/PAD4 complex
EDS1/PAD4 complex [cytosol] -> EDS1/PAD4 complex [nucleoplasm]
Followed by: step 3

Step 3. Transcription of ICS1(Os09g0361500)
Outputs: LOC108192339
Compartment: nucleoplasm
Activators (+): activated CaM/CBP60g/SARD1 complex | EDS1/PAD4 complex | CPK5/Ca2+/WRKY complex
Inhibitors (-): activated CaM/CBP60a complex
Where:
  activated CaM/CBP60g/SARD1 complex = complex of Homologues of Os02g0177800, LOC108224862, CaM/Ca2+
  Homologues of Os02g0177800 = any of LOC108208872, DCAR_009913
  CaM/Ca2+ = complex of Ca2+, Ghost homologue of CaM
  activated CaM/CBP60a complex = complex of Homologues of Os03g0436300, CaM/Ca2+
  Homologues of Os03g0436300 = any of LOC108219784, LOC108196673
  CPK5/Ca2+/WRKY complex = complex of CPK5/Ca2+ complex, Homologues of Os06g0649000
  CPK5/Ca2+ complex = complex of Homologues of OS02G0685900, Ca2+
  Homologues of OS02G0685900 = any of LOC108208734, LOC108217643
  Homologues of Os06g0649000 = any of LOC108196236, LOC108220707, LOC108225381

Step 4. SSN2 binds TGA/activated NPR1
LOC108203586 + TGA/activated NPR1 -> TGA/NPR1/SSN2 complex
Compartment: nucleoplasm
Where:
  TGA/activated NPR1 = complex of activated NPR1/NH1, TGA2/4 like
  activated NPR1/NH1 = complex of Ghost homologue of OsNH1/NPR1 like (OS01G0194300), Cu2+, salicylate
  TGA2/4 like = any of Homologues of OS03G0318600, Homologues of OS01G0859500
  Homologues of OS03G0318600 = any of LOC108218891, LOC108227488, LOC108196625, LOC108203069
  Homologues of OS01G0859500 = any of LOC108215302, LOC108206398
  TGA/NPR1/SSN2 complex = complex of TGA/activated NPR1, LOC108203586

Step 5. Homologous recombiantion DNA repair (RAD51)
LOC108211502 + DNA breakage -> Homologous recombination/ DNA repair
Compartment: nucleoplasm
Activators (+): salicylate

Genes (25): DCAR_009913, LOC108192339, LOC108193174, LOC108193772, LOC108196236, LOC108196625, LOC108196673, LOC108203069, LOC108203586, LOC108206398, LOC108208734, LOC108208872, LOC108211502, LOC108215302, LOC108215934, LOC108217643, LOC108218891, LOC108219593, LOC108219784, LOC108220707, LOC108224862, LOC108224915, LOC108225381, LOC108227488, LOC108227530

Pathway: Salicylic acid signaling
Plant Reactome R-DCA-6788019

Parent pathway: Hormone signaling, transport, and metabolism